Organism: Jannaschia seohaensis. Proteins placed by automatic annotation (unreviewed entries).

Sub-pathway: dUMP from dCTP (dUTP route)
Step 2 of 2: dUTP diphosphatase (EC 3.6.1.23). Genes: dut (BCF38_10949, A0A2Y9C265)
  dUTP + H2O = dUMP + diphosphate + H(+) [RHEA:10248]

Pathway: dUMP biosynthesis (pyrimidine metabolism) in Jannaschia seohaensis.
